A KEGG organism pathway
Organism: Massilia endophytica (Prokaryotes > Bacteria > Betaproteobacteria > Massilia)
The steps and any description are KEGG's general ones. This genome's genes are matched to them by orthology.

Reactions
  Adipyl-CoA => 5-Carboxy-2-pentenoyl-CoA. Adipyl-CoA + FAD <=> 5-Carboxy-2-pentenoyl-CoA + FADH2 (R06943, EC 1.3.99.-). Catalysed by acyl-CoA dehydrogenase: LSQ66_11455.
  5-Carboxy-2-pentenoyl-CoA => (3S)-3-Hydroxyadipyl-CoA. 5-Carboxy-2-pentenoyl-CoA + H2O <=> (3S)-3-Hydroxyadipyl-CoA (R06942, EC 4.2.1.17). Catalysed by 3-hydroxyacyl-CoA dehydrogenase / enoyl-CoA hydratase / 3-hydroxybutyryl-CoA epimerase: LSQ66_02045.
  (3S)-3-Hydroxyadipyl-CoA => 3-Oxoadipyl-CoA. (3S)-3-Hydroxyadipyl-CoA + NAD+ <=> 3-Oxoadipyl-CoA + NADH + H+ (R06941, EC 1.1.1.35). Catalysed by 3-hydroxyacyl-CoA dehydrogenase / enoyl-CoA hydratase / 3-hydroxybutyryl-CoA epimerase: LSQ66_02045.

This pathway is Caprolactam degradation - Massilia endophytica.
KEGG pathway meny00930
Class: Metabolism > Xenobiotics biodegradation and metabolism
